A KEGG organism pathway
Organism: Ectopseudomonas toyotomiensis (Prokaryotes > Bacteria > other Gammaproteobacteria > Ectopseudomonas)
Genes are placed on KEGG's reference pathway by orthology. The organism may not use every step.

Genes:
JWV26_12340: 5-formyltetrahydrofolate cyclo-ligase [K01934; EC 6.3.3.2]
JWV26_08045: dihydrofolate reductase [K00287; EC 1.5.1.3]
JWV26_07695: serine hydroxymethyltransferase [K00600; EC 2.1.2.1]
JWV26_14730: serine hydroxymethyltransferase [K00600; EC 2.1.2.1]
JWV26_17310: serine hydroxymethyltransferase [K00600; EC 2.1.2.1]
JWV26_08065: thymidylate synthase [K00560; EC 2.1.1.45]
metH (JWV26_21980): methionine synthase [K00548; EC 2.1.1.13]

This pathway is Folate transport and metabolism - Ectopseudomonas toyotomiensis.
KEGG pathway pty04981
Class: Organismal Systems > Digestive system
